Transport, extracellular in Psychroserpens mesophilus JCM 13413
Subsystem of EMBL GEMs Psychroserpens mesophilus JCM 13413, a genome-scale metabolic model of Psychroserpens mesophilus JCM 13413. It holds 31 reactions and 12 genes.
The model file names no subsystems; reactions are grouped by the subsystem or pathway that their identifiers have in BiGG, VMH, KEGG or MetaCyc, so a group may be only a fragment of its pathway.

1. 4 aminobutyrate reversible transport in via proton symport (ABUTt2r)
   4-Aminobutanoate [extracellular space] + H+ [extracellular space] ⇌ 4-Aminobutanoate [cytosol] + H+ [cytosol]

2. Acetoacetate transport via proton symport (ACACt2)
   Acetoacetate [extracellular space] + H+ [extracellular space] ⇌ Acetoacetate [cytosol] + H+ [cytosol]
   Genes: WP_040250790.1

3. Acetaldehyde reversible transport (ACALDt)
   Acetaldehyde [extracellular space] ⇌ Acetaldehyde [cytosol]
   Genes: none (spontaneous)

4. L alanine reversible transport via proton symport (ALAt2r)
   L-Alanine [extracellular space] + H+ [extracellular space] ⇌ L-Alanine [cytosol] + H+ [cytosol]
   Genes: WP_040249459.1

5. Alanine-Sodium symporter (ALAt4)
   L-Alanine [extracellular space] + Sodium [extracellular space] → L-Alanine [cytosol] + Sodium [cytosol]
   Genes: WP_040249459.1 or WP_040251443.1

6. ARGtiDF (ARGt5r)
   L-Arginine [extracellular space] ⇌ L-Arginine [cytosol]
   Genes: WP_040250804.1

7. Butyrate transport via proton symport, reversible (BUTt2r)
   Butyrate (n-C4:0) [extracellular space] + H+ [extracellular space] ⇌ Butyrate (n-C4:0) [cytosol] + H+ [cytosol]
   Genes: WP_040250790.1

8. Benzoate transport (diffusion) (BZt)
   Benzoate [extracellular space] ⇌ Benzoate [cytosol]
   Genes: none (spontaneous)

9. CO2 transporter via diffusion (CO2t)
   CO2 [extracellular space] ⇌ CO2 [cytosol]
   Genes: none (spontaneous)

10. Deoxyadenosine transport in via proton symport (DADNt2)
   Deoxyadenosine [extracellular space] + H+ [extracellular space] → Deoxyadenosine [cytosol] + H+ [cytosol]
   Genes: WP_040248083.1

11. Deoxycytidine transport in via proton symport (DCYTt2)
   Deoxycytidine [extracellular space] + H+ [extracellular space] → Deoxycytidine [cytosol] + H+ [cytosol]
   Genes: WP_040248083.1

12. Deoxyuridine transport in via proton symport (DURIt2)
   Deoxyuridine [extracellular space] + H+ [extracellular space] → Deoxyuridine [cytosol] + H+ [cytosol]
   Genes: WP_040248083.1

13. D-glucose transport in via proton symport (GLCt2)
   D-Glucose [extracellular space] + H+ [extracellular space] → D-Glucose [cytosol] + H+ [cytosol]
   Genes: WP_040249882.1

14. Glycolate transport via proton symport, reversible (GLYCLTt2r)
   Glycolate [extracellular space] + H+ [extracellular space] ⇌ Glycolate [cytosol] + H+ [cytosol]

15. Glycine reversible transport via proton symport (GLYt2r)
   Glycine [extracellular space] + H+ [extracellular space] ⇌ Glycine [cytosol] + H+ [cytosol]
   Genes: WP_040249459.1

16. H2O transport via diffusion (H2Ot)
   H2O [extracellular space] ⇌ H2O [cytosol]
   Genes: WP_040248356.1 (can also be spontaneous)

17. H2St
   Hydrogen sulfide [extracellular space] ⇌ Hydrogen sulfide [cytosol]
   Genes: none (spontaneous)

18. Potassium reversible transport  via proton symport (Kt2r)
   H+ [extracellular space] + Potassium [extracellular space] → H+ [cytosol] + Potassium [cytosol]
   Genes: WP_040247747.1

19. LYStiDF (LYSt5r)
   L-Lysine [extracellular space] ⇌ L-Lysine [cytosol]
   Genes: WP_040250804.1

20. Sodium proton antiporter  HNA is 11 (NAt3_1)
   Sodium [cytosol] + H+ [extracellular space] → H+ [cytosol] + Sodium [extracellular space]
   Genes: WP_040253831.1

21. Ammonia reversible transport (NH4t)
   Ammonium [extracellular space] ⇌ Ammonium [cytosol]
   Genes: WP_040250274.1 (can also be spontaneous)

22. Nmntp (NMNTP)
   H+ [extracellular space] + NMN [extracellular space] → H+ [cytosol] + NMN [cytosol]

23. O2 transport  diffusion (O2t)
   O2 [extracellular space] ⇌ O2 [cytosol]
   Genes: none (spontaneous)

24. Phosphate reversible transport via symport (PIt2r)
   H+ [extracellular space] + Phosphate [extracellular space] ⇌ H+ [cytosol] + Phosphate [cytosol]
   Genes: WP_040253876.1

25. Pyridoxine transport via diffusion (PYDXNtr)
   Pyridoxine [extracellular space] ⇌ Pyridoxine [cytosol]

26. SO4t4 2 (SO4t4_2)
   2 Sodium [extracellular space] + Sulfate [extracellular space] → 2 Sodium [cytosol] + Sulfate [cytosol]
   Genes: WP_040250084.1

27. Thiamine transport in via proton symport (THMt2)
   H+ [extracellular space] + Thiamin [extracellular space] → H+ [cytosol] + Thiamin [cytosol]

28. Urea transport via facilitate diffusion (UREAt)
   Urea [extracellular space] ⇌ Urea [cytosol]

29. Uridine transport in via proton symport (URIt2)
   H+ [extracellular space] + Uridine [extracellular space] → H+ [cytosol] + Uridine [cytosol]
   Genes: WP_040248083.1

30. Ornithine transport via diffusion (ORNt)
   Ornithine [extracellular space] ⇌ Ornithine [cytosol]
   Genes: WP_040250804.1

31. Putrescine/ornithine antiporter (PTRCORNt7)
   Ornithine [cytosol] + Putrescine [extracellular space] ⇌ Putrescine [cytosol] + Ornithine [extracellular space]
   Genes: WP_040250804.1

Genes: WP_040250790.1, WP_040249459.1, WP_040251443.1, WP_040250804.1, WP_040248083.1, WP_040249882.1, WP_040248356.1, WP_040247747.1, WP_040253831.1, WP_040250274.1, WP_040253876.1, WP_040250084.1